Glycolate biosynthesis in Ignatzschineria ureiclastica

Class: Organic acid metabolism. Proteins placed by automatic annotation (unreviewed entries).

Sub-pathway: glycolate from 2-phosphoglycolate
Step 1 of 1: phosphoglycolate phosphatase (EC 3.1.3.18). Genes: DC083_08620 (A0A2U2AD10)
  2-phosphoglycolate + H2O = glycolate + phosphate [RHEA:14369]
